Pyridoxine 5'-phosphate biosynthesis in Photorhabdus luminescens

Class: Cofactor biosynthesis. Proteins placed by automatic annotation (unreviewed entries).

Sub-pathway: pyridoxine 5'-phosphate from D-erythrose 4-phosphate
Step 1 of 5: erythrose-4-phosphate dehydrogenase (EC 1.2.1.72). Genes: epd (SAMN02982990_03588, A0A1G5R9V0)
  D-erythrose 4-phosphate + NAD(+) + H2O = 4-phospho-D-erythronate + NADH + 2 H(+) [RHEA:12056]
Step 2 of 5: 4-phosphoerythronate dehydrogenase (EC 1.1.1.290). Genes: pdxB (SAMN02982990_03726, A0A1G5RBC8)
  4-phospho-D-erythronate + NAD(+) = (R)-3-hydroxy-2-oxo-4-phosphooxybutanoate + NADH + H(+) [RHEA:18829]
Step 3 of 5: phosphoserine transaminase (EC 2.6.1.52). Genes: serC (SAMN02982990_01396, A0A1G5QB80)
  O-phospho-L-serine + 2-oxoglutarate = 3-phosphooxypyruvate + L-glutamate [RHEA:14329]
  4-(phosphooxy)-L-threonine + 2-oxoglutarate = (R)-3-hydroxy-2-oxo-4-phosphooxybutanoate + L-glutamate [RHEA:16573]
Step 4 of 5: 4-hydroxythreonine-4-phosphate dehydrogenase (EC 1.1.1.262). Genes: pdxA (SAMN02982990_02533, A0A1G5QXH3)
  4-(phosphooxy)-L-threonine + NAD(+) = 3-amino-2-oxopropyl phosphate + CO2 + NADH [RHEA:32275]
Step 5 of 5: pyridoxine 5'-phosphate synthase (EC 2.6.99.2). Genes: pdxJ (SAMN02982990_00867, A0A1G5Q2X2)
  3-amino-2-oxopropyl phosphate + 1-deoxy-D-xylulose 5-phosphate = pyridoxine 5'-phosphate + phosphate + 2 H2O + H(+) [RHEA:15265]
